Cytoskeleton organisation > microfilament network > actin polymerisation > formin actin filament elongation factor activities
Brassica oleracea, MapMan bin assignment (PLAZA 5.0)

Identifier: 20.2.2.6
Parent bin: Cytoskeleton organisation > microfilament network > actin polymerisation
Child terms with annotated genes: Cytoskeleton organisation > microfilament network > actin polymerisation > formin actin filament elongation factor activities > group-I formin (18); Cytoskeleton organisation > microfilament network > actin polymerisation > formin actin filament elongation factor activities > group-II formin (9)

Cytoskeleton organisation > microfilament network > actin polymerisation > formin actin filament elongation factor activities > group-I formin (18):
- BolC1t02132H
- BolC1t02721H
- BolC1t03621H
- BolC2t12509H
- BolC3t14108H
- BolC3t15270H
- BolC3t16433H
- BolC3t17746H
- BolC3t18217H
- BolC4t22106H
- BolC4t24147H
- BolC5t31028H
- BolC5t34632H
- BolC5t34834H
- BolC6t36851H
- BolC6t39475H
- BolC7t44432H
- BolC9t57377H

Cytoskeleton organisation > microfilament network > actin polymerisation > formin actin filament elongation factor activities > group-II formin (9):
BolC2t06291H, BolC2t07467H, BolC3t12924H, BolC5t31823H, BolC8t48107H, BolC8t51465H, BolC9t57858H, BolC9t59649H, BolC9t59650H
